# Araha.8490s0017 targets

Organism: Arabidopsis halleri
Source: PlantRegMap
Method: promoter motif matches that lie in conserved elements or pass the FunTFBS conservation filter

Targets with a functional binding site (FunTFBS) (56):
Araha.1578s0021, Araha.48675s0012, Araha.3451s0006, Araha.5052s0037, Araha.3425s0001, Araha.16776s0002, Araha.1893s0010, Araha.10789s0009, Araha.20049s0003, Araha.6605s0007, Araha.6174s0028, Araha.0602s0014, Araha.43982s0002, Araha.5406s0003, Araha.1871s0004, Araha.5150s0003, Araha.10415s0019, Araha.0293s0001, Araha.1101s0008, Araha.29128s0003, Araha.13516s0010, Araha.5498s0003, Araha.0626s0007, Araha.3287s0003, Araha.2415s0005,
Araha.14227s0011, Araha.0098s0003, Araha.23444s0006, Araha.5900s0002, Araha.4747s0013, Araha.9462s0004, Araha.14813s0004, Araha.10136s0005, Araha.24867s0012, Araha.0265s0001, Araha.0626s0008, Araha.17389s0001, Araha.18444s0003, Araha.22099s0003, Araha.6929s0002, Araha.7283s0009, Araha.7691s0001, Araha.0028s0012, Araha.41373s0002, Araha.5144s0009, Araha.5498s0004, Araha.15483s0005, Araha.23239s0002, Araha.18996s0001, Araha.1159s0005,
Araha.15883s0002, Araha.7283s0008, Araha.13055s0001, Araha.23444s0005, Araha.44914s0001, Araha.26432s0002

Targets with a motif in a conserved element (118):
Araha.16804s0016, Araha.3034s0045, Araha.11756s0312, Araha.9891s0004, Araha.4262s0012, Araha.26638s0002, Araha.11265s0002, Araha.24071s0005, Araha.6308s0005, Araha.13516s0018, Araha.2734s0004, Araha.12732s0003, Araha.8755s0004, Araha.15863s0002, Araha.43517s0003, Araha.3353s0003, Araha.0722s0004, Araha.3284s0022, Araha.1773s0001, Araha.1283s0004, Araha.29924s0003, Araha.8060s0005, Araha.2214s0010, Araha.12146s0007, Araha.0018s0014,
Araha.46613s0001, Araha.19286s0002, Araha.14088s0007, Araha.14524s0008, Araha.2415s0003, Araha.4249s0020, Araha.3105s0044, Araha.3353s0004, Araha.2163s0008, Araha.11630s0005, Araha.13291s0007, Araha.0098s0004, Araha.9941s0009, Araha.24854s0001, Araha.0881s0016, Araha.49879s0010, Araha.4590s0004, Araha.35000s0002, Araha.19411s0001, Araha.14704s0002, Araha.4425s0023, Araha.33615s0001, Araha.7562s0003, Araha.5599s0008, Araha.22999s0004,
Araha.7283s0002, Araha.0689s0021, Araha.15609s0001, Araha.9764s0015, Araha.40054s0001, Araha.5953s0007, Araha.3134s0017, Araha.3974s0010, Araha.1138s0014, Araha.15447s0005, Araha.6840s0001, Araha.6102s0001, Araha.1145s0004, Araha.1138s0015, Araha.5855s0005, Araha.1615s0012, Araha.30022s0004, Araha.10310s0007, Araha.4260s0002, Araha.7989s0003, Araha.8372s0001, Araha.16574s0004, Araha.3147s0012, Araha.3405s0002, Araha.25971s0004,
Araha.2193s0003, Araha.18806s0002, Araha.8775s0004, Araha.6616s0006, Araha.1138s0024, Araha.0971s0021, Araha.12255s0006, Araha.18525s0001, Araha.4538s0009, Araha.9536s0005, Araha.0391s0007, Araha.9570s0012, Araha.0098s0005, Araha.12776s0003, Araha.5372s0002, Araha.29206s0002, Araha.9585s0004, Araha.4414s0021, Araha.24071s0004, Araha.6837s0006, Araha.10593s0001, Araha.2459s0006, Araha.2415s0004, Araha.38495s0002, Araha.1854s0009,
Araha.12057s0004, Araha.17303s0001, Araha.8792s0001, Araha.6635s0005, Araha.11630s0006, Araha.5103s0005, Araha.19012s0004, Araha.0602s0025, Araha.35014s0003, Araha.34834s0006, Araha.1744s0006, Araha.3362s0025, Araha.7900s0004, Araha.16445s0005, Araha.38519s0001, Araha.0253s0009, Araha.2756s0001, Araha.31329s0004
